RNA biosynthesis > transcriptional regulation > Homeobox  transcription factor superfamily > transcription factor (PINTOX)
Marchantia polymorpha, MapMan bin assignment (MapMan store resource 538)

Identifier: 15.5.3.10
Parent bin: RNA biosynthesis > transcriptional regulation > Homeobox  transcription factor superfamily

Genes assigned to this bin (1):
- mapoly0029s0145
